# Protein biosynthesis > ribosome biogenesis > rRNA biosynthesis > post-transcriptional rRNA modification > methylation > rRNA adenosine dimethylase (DIM1B)

Organism: Trochodendron aralioides
Source: MapMan bin assignment (PLAZA 5.0)

Genes assigned to this bin (1):
- TAR628G0175

Identifier: 17.1.1.2.1.2
Parent bin: Protein biosynthesis > ribosome biogenesis > rRNA biosynthesis > post-transcriptional rRNA modification > methylation
